Glutathione biosynthesis in Setaria italica

Class: Sulfur metabolism. Proteins placed by automatic annotation (unreviewed entries).

Sub-pathway: glutathione from L-cysteine and L-glutamate
Step 1 of 2: glutamate--cysteine ligase (EC 6.3.2.2). Genes: SETIT_001772mg (K3XIP9), LOC101753211 (K3Z5M4)
  L-cysteine + L-glutamate + ATP = gamma-L-glutamyl-L-cysteine + ADP + phosphate + H(+) [RHEA:13285]
Step 2 of 2: glutathione synthase (EC 6.3.2.3). Genes: LOC101780781 (K3Z5W0), SETIT_026207mg (K3ZI05)
  gamma-L-glutamyl-L-cysteine + glycine + ATP = glutathione + ADP + phosphate + H(+) [RHEA:13557]

Not placed at a step:
Other members. Genes: LOC101780781 (K3Z8U0)
